Pathway: Methane metabolism - Streptomyces tubbatahanensis
KEGG pathway stub00680
Organism: Streptomyces tubbatahanensis (Prokaryotes > Bacteria > Actinomycetota > Streptomyces)
The steps and any description are KEGG's general ones. This genome's genes are matched to them by orthology.
Class: Metabolism > Energy metabolism

Serine biosynthesis, glycerate-3P => serine (module M00020, complete in this genome)
(1) 3-Phospho-D-glycerate => 3-Phosphonooxypyruvate. 3-Phospho-D-glycerate + NAD+ <=> 3-Phosphonooxypyruvate + NADH + H+ (R01513, EC 1.1.1.95). Catalysed by D-3-phosphoglycerate dehydrogenase / 2-oxoglutarate reductase: serA (MMF93_24075), MMF93_19220.
(2) 3-Phosphonooxypyruvate => O-Phospho-L-serine. O-Phospho-L-serine + 2-Oxoglutarate <=> 3-Phosphonooxypyruvate + L-Glutamate (R04173, EC 2.6.1.52). Catalysed by phosphoserine aminotransferase: serC (MMF93_14650).
(3) O-Phospho-L-serine => L-Serine. O-Phospho-L-serine + H2O <=> L-Serine + Orthophosphate (R00582, EC 3.1.3.3). Catalysed by phosphoserine phosphatase: serB (MMF93_07055).

F420 biosynthesis, archaea (module M00378, partly present)
(1) 5-Amino-6-(1-D-ribitylamino)uracil => 5-Amino-5-(4-hydroxybenzyl)-6-(D-ribitylimino)-5,6-dihydrouracil. 5-Amino-6-(1-D-ribitylamino)uracil + L-Tyrosine + S-Adenosyl-L-methionine <=> 5-Amino-5-(4-hydroxybenzyl)-6-(D-ribitylimino)-5,6-dihydrouracil + Iminoglycine + L-Methionine + 5'-Deoxyadenosine (R12161, EC 2.5.1.147). Catalysed by FO synthase: MMF93_14250.
(2) 5-Amino-5-(4-hydroxybenzyl)-6-(D-ribitylimino)-5,6-dihydrouracil => 7,8-Didemethyl-8-hydroxy-5-deazariboflavin. 5-Amino-5-(4-hydroxybenzyl)-6-(D-ribitylimino)-5,6-dihydrouracil + S-Adenosyl-L-methionine <=> 7,8-Didemethyl-8-hydroxy-5-deazariboflavin + Ammonia + L-Methionine + 5'-Deoxyadenosine (R12162, EC 4.3.1.32). Catalysed by FO synthase: MMF93_14250.
(3) New starting compound: (2S)-2-Phospholactate => (2S)-Lactyl-2-diphospho-5'-guanosine. (2S)-2-Phospholactate + GTP <=> (2S)-Lactyl-2-diphospho-5'-guanosine + Diphosphate (R09397, EC 2.7.7.68). Catalysed by 2-phospho-L-lactate/phosphoenolpyruvate guanylyltransferase: cofC (MMF93_24260).
(4) (2S)-Lactyl-2-diphospho-5'-guanosine + 7,8-Didemethyl-8-hydroxy-5-deazariboflavin => Coenzyme F420-0. 7,8-Didemethyl-8-hydroxy-5-deazariboflavin + (2S)-Lactyl-2-diphospho-5'-guanosine <=> Coenzyme F420-0 + GMP (R09398, EC 2.7.8.28). Catalysed by LPPG:FO 2-phospho-L-lactate transferase: cofD (MMF93_13295).
(5) Coenzyme F420-0 => Coenzyme F420-1. Coenzyme F420-0 + GTP + L-Glutamate <=> Coenzyme F420-1 + GDP + Orthophosphate (R09399, EC 6.3.2.31). Catalysed by dehydro coenzyme F420 reductase / coenzyme F420-0:L-glutamate ligase / coenzyme F420-1:gamma-L-glutamate ligase: MMF93_13300.
(6) Coenzyme F420-1 => Coenzyme F420. Coenzyme F420-1 + GTP + L-Glutamate <=> Coenzyme F420 + GDP + Orthophosphate (R09400, EC 6.3.2.34). Catalysed by dehydro coenzyme F420 reductase / coenzyme F420-0:L-glutamate ligase / coenzyme F420-1:gamma-L-glutamate ligase: MMF93_13300.

Formaldehyde assimilation, ribulose monophosphate pathway (module M00345, partly present)
(1) D-Ribulose 5-phosphate + Formaldehyde => D-arabino-Hex-3-ulose 6-phosphate. Reaction R05338. No gene is listed for this step.
(2) D-arabino-Hex-3-ulose 6-phosphate => D-Fructose 6-phosphate. Reaction R05339. No gene is listed for this step.
(3) D-Fructose 6-phosphate => D-Fructose 1,6-bisphosphate. ATP + D-Fructose 6-phosphate <=> ADP + D-Fructose 1,6-bisphosphate (R00756, EC 2.7.1.11). Catalysed by ATP-dependent phosphofructokinase / diphosphate-dependent phosphofructokinase: MMF93_23310, MMF93_08710.
(4) D-Fructose 1,6-bisphosphate <=> D-Glyceraldehyde 3-phosphate. D-Fructose 1,6-bisphosphate <=> Glycerone phosphate + D-Glyceraldehyde 3-phosphate (R01068, EC 4.1.2.13). Catalysed by fructose-bisphosphate aldolase, class II: MMF93_28605, fbaA (MMF93_17440).

Further reactions
* Glycine => L-Serine. 5,10-Methylenetetrahydrofolate + Glycine + H2O <=> Tetrahydrofolate + L-Serine (R00945, EC 2.1.2.1). Catalysed by glycine hydroxymethyltransferase: MMF93_23740.
* 2-Phospho-D-glycerate <=> Phosphoenolpyruvate. 2-Phospho-D-glycerate <=> Phosphoenolpyruvate + H2O (R00658, EC 4.2.1.11). Catalysed by enolase 1/2/3: eno (MMF93_06215), eno (MMF93_13670).
* Phosphoenolpyruvate => Oxaloacetate. Orthophosphate + Oxaloacetate <=> H2O + Phosphoenolpyruvate + CO2 (R00345, EC 4.1.1.31). Catalysed by phosphoenolpyruvate carboxylase: ppc (MMF93_13790).
* Oxaloacetate => (S)-Malate. (S)-Malate + NAD+ <=> Oxaloacetate + NADH + H+ (R00342, EC 1.1.1.37). Catalysed by malate dehydrogenase: MMF93_20350.
* Acetate <=> Acetyl phosphate. ATP + Acetate <=> ADP + Acetyl phosphate (R00315, EC 2.7.2.1). Catalysed by acetate kinase: MMF93_23300.
* Acetyl phosphate <=> Acetyl-CoA. Acetyl-CoA + Orthophosphate <=> CoA + Acetyl phosphate (R00230, EC 2.3.1.8). Catalysed by phosphate acetyltransferase: pta (MMF93_23305).
* Acetate <=> Acetyl-CoA. ATP + Acetate + CoA <=> AMP + Diphosphate + Acetyl-CoA (R00235, EC 6.2.1.1). Catalysed by acetyl-CoA synthetase: MMF93_26605, MMF93_30865.
* (2R)-3-Sulfolactate => 3-Sulfopyruvate. (2R)-3-Sulfolactate + NAD+ <=> 3-Sulfopyruvate + NADH + H+ (R07136, EC 1.1.1.37). Catalysed by malate dehydrogenase: MMF93_20350.
* D-Fructose 1,6-bisphosphate => D-Fructose 6-phosphate. D-Fructose 1,6-bisphosphate + H2O <=> D-Fructose 6-phosphate + Orthophosphate (R00762, EC 3.1.3.11). Catalysed by fructose-1,6-bisphosphatase II: glpX (MMF93_21365).
* L-Serine => 5,10-Methylenetetrahydromethanopterin. L-Serine + 5,6,7,8-Tetrahydromethanopterin <=> 5,10-Methylenetetrahydromethanopterin + Glycine + H2O (R09099, EC 2.1.2.1). Catalysed by glycine hydroxymethyltransferase: MMF93_23740.
* 2-Phospho-D-glycerate <=> 3-Phospho-D-glycerate (R01518, EC 5.4.2.11). Catalysed by 2,3-bisphosphoglycerate-dependent phosphoglycerate mutase: MMF93_15205; 2,3-bisphosphoglycerate-dependent phosphoglycerate mutase: MMF93_25975.
* Phosphoenolpyruvate => Enolpyruvoyl-2-diphospho-5'-guanosine. Phosphoenolpyruvate + GTP <=> Enolpyruvoyl-2-diphospho-5'-guanosine + Diphosphate (R12646, EC 2.7.7.105). Catalysed by 2-phospho-L-lactate/phosphoenolpyruvate guanylyltransferase: cofC.
* Enolpyruvoyl-2-diphospho-5'-guanosine + 7,8-Didemethyl-8-hydroxy-5-deazariboflavin => Dehydro coenzyme F420-0. Enolpyruvoyl-2-diphospho-5'-guanosine + 7,8-Didemethyl-8-hydroxy-5-deazariboflavin <=> GMP + Dehydro coenzyme F420-0 (R12648, EC 2.7.8.28). Catalysed by LPPG:FO 2-phospho-L-lactate transferase: cofD.
* Dehydro coenzyme F420-0 => Coenzyme F420-0. Coenzyme F420-0 + FMN <=> Dehydro coenzyme F420-0 + Reduced FMN (R12720, EC 1.3.8.17). Catalysed by dehydro coenzyme F420 reductase / coenzyme F420-0:L-glutamate ligase / coenzyme F420-1:gamma-L-glutamate ligase: MMF93_13300.
* Formate => CO2. Formate + NAD+ <=> H+ + CO2 + NADH (R00519, EC 1.17.1.9). Catalysed by formate dehydrogenase major subunit: MMF93_28300; formate dehydrogenase iron-sulfur subunit: MMF93_28295.
* Formaldehyde => Formate. Formaldehyde + NAD+ + H2O <=> Formate + NADH + H+ (R00604, EC 1.2.1.46). Catalysed by glutathione-independent formaldehyde dehydrogenase: MMF93_27000.
* S-(Hydroxymethyl)glutathione => S-Formylglutathione. S-(Hydroxymethyl)glutathione + NAD+ <=> S-Formylglutathione + NADH + H+ (R06983, EC 1.1.1.284). Catalysed by S-(hydroxymethyl)glutathione dehydrogenase / alcohol dehydrogenase: MMF93_09975.
* (R)-(Homo)2-citrate => cis-(Homo)2-aconitate. (R)-(Homo)2-citrate <=> cis-(Homo)2-aconitate + H2O (R10392, EC 4.2.1.114). Catalysed by methanogen homoaconitase small subunit: MMF93_32380.
* cis-(Homo)2-aconitate => (-)-threo-Iso(homo)2-citrate. cis-(Homo)2-aconitate + H2O <=> (-)-threo-Iso(homo)2-citrate (R10393, EC 4.2.1.114). Catalysed by methanogen homoaconitase small subunit: MMF93_32380.
* (R)-(Homo)3-citrate => cis-(Homo)3-aconitate. (R)-(Homo)3-citrate <=> cis-(Homo)3-aconitate + H2O (R10395, EC 4.2.1.114). Catalysed by methanogen homoaconitase small subunit: MMF93_32380.
* cis-(Homo)3-aconitate => (-)-threo-Iso(homo)3-citrate. cis-(Homo)3-aconitate + H2O <=> (-)-threo-Iso(homo)3-citrate (R10396, EC 4.2.1.114). Catalysed by methanogen homoaconitase small subunit: MMF93_32380.

Modules complete in this genome
* Serine biosynthesis, glycerate-3P => serine (M00020)
